Trehalose biosynthesis in Cellulomonas rhizosphaerae

Class: Glycan biosynthesis. Proteins placed by automatic annotation (unreviewed entries).

Member: trehalose-phosphatase (EC 3.1.3.12). Genes: otsB (D1825_01155, A0A413RR53)
  alpha,alpha-trehalose 6-phosphate + H2O = alpha,alpha-trehalose + phosphate [RHEA:23420]
Other members. Genes: treZ (D1825_08310, A0A413RM04)
